# Ac13E
Organism: Drosophila melanogaster

Ligands in cell-cell communication lists:
1. Galphai (G protein alpha i subunit): listed by FlyPhoneDB2; other; moderate rank; prediction
2. Galphas (G protein alpha s subunit): listed by FlyPhoneDB2; other; moderate rank; prediction